# Base excision repair - Bacteroides nordii
KEGG pathway bno03410
Organism: Bacteroides nordii (Prokaryotes > Bacteria > Bacteroidota > Bacteroides)
Projected from a reference pathway through KEGG orthologs, so not all of it need apply to this organism.
Class: Genetic Information Processing > Replication and repair

Genes
- nth (K8P02_12225): endonuclease III [K10773; EC 3.2.2.-, 4.2.99.18]
- K8P02_13590: uracil-DNA glycosylase [K03648; EC 3.2.2.27]
- mutY (K8P02_11140): A/G-specific adenine glycosylase [K03575; EC 3.2.2.31]
- K8P02_02770: endonuclease VIII [K10563; EC 3.2.2.23, 4.2.99.18]
- K8P02_10535: DNA-3-methyladenine glycosylase I [K01246; EC 3.2.2.20]
- xth (K8P02_06395): exodeoxyribonuclease III [K01142; EC 3.1.11.2]
- nfo (K8P02_03485): deoxyribonuclease IV [K01151; EC 3.1.21.2]
- polA (K8P02_18800): DNA polymerase I [K02335; EC 2.7.7.7]
- recJ (K8P02_13960): single-stranded-DNA-specific exonuclease RecJ [K07462; EC 3.1.-.-]
- ligA (K8P02_07375): NAD-dependent DNA ligase LigA [K01972; EC 6.5.1.2]
